Citrate cycle (TCA cycle) - Cutibacterium granulosum
KEGG pathway cgrn00020
Organism: Cutibacterium granulosum (Prokaryotes > Bacteria > Actinomycetota > Cutibacterium)
The steps and any description are KEGG's general ones. This genome's genes are matched to them by orthology.
Class: Metabolism > Carbohydrate metabolism

The citrate cycle (TCA cycle, Krebs cycle) is an important aerobic pathway for the final steps of the oxidation of carbohydrates and fatty acids. The cycle starts with acetyl-CoA, the activated form of acetate, derived from glycolysis and pyruvate oxidation for carbohydrates and from beta oxidation of fatty acids. The two-carbon acetyl group in acetyl-CoA is transferred to the four-carbon compound of oxaloacetate to form the six-carbon compound of citrate. In a series of reactions two carbons in citrate are oxidized to CO2 and the reaction pathway supplies NADH for use in the oxidative phosphorylation and other metabolic processes. The pathway also supplies important precursor metabolites including 2-oxoglutarate. At the end of the cycle the remaining four-carbon part is transformed back to oxaloacetate. According to the genome sequence data, many organisms seem to lack genes for the full cycle, but contain genes for specific segments.

[Citrate cycle (TCA cycle, Krebs cycle) (module M00009, complete in this genome)]
1) Acetyl-CoA + Oxaloacetate <=> Citrate. Citrate + CoA <=> Acetyl-CoA + H2O + Oxaloacetate (R00351, EC 2.3.3.1). Catalysed by citrate synthase: gltA2_2 (4412665_01540), gltA2_1 (4412665_00392).
2) Citrate <=> Isocitrate. Citrate <=> cis-Aconitate + H2O (R01325, EC 4.2.1.3). Catalysed by aconitate hydratase: acnA (4412665_01244). Then: Isocitrate <=> cis-Aconitate + H2O (R01900, EC 4.2.1.3). Catalysed by aconitate hydratase: acnA. Alternatively: Citrate <=> Isocitrate (R01324, EC 4.2.1.3). Catalysed by aconitate hydratase: acnA.
3) Isocitrate => 2-Oxoglutarate. Isocitrate + NADP+ <=> Oxalosuccinate + NADPH + H+ (R01899, EC 1.1.1.42). Catalysed by isocitrate dehydrogenase: icd (4412665_00732). Then: Oxalosuccinate <=> 2-Oxoglutarate + CO2 (R00268, EC 1.1.1.42). Catalysed by isocitrate dehydrogenase: icd. Alternatively: Isocitrate + NADP+ <=> 2-Oxoglutarate + CO2 + NADPH + H+ (R00267, EC 1.1.1.42). Catalysed by isocitrate dehydrogenase: icd.
4) 2-Oxoglutarate + Enzyme N6-(lipoyl)lysine => [Dihydrolipoyllysine-residue succinyltransferase] S-succinyldihydrolipoyllysine. 2-Oxoglutarate + Thiamin diphosphate <=> 3-Carboxy-1-hydroxypropyl-ThPP + CO2 (R00621, EC 1.2.4.2). Catalysed by multifunctional 2-oxoglutarate metabolism enzyme: kgd (4412665_01416). Then: 3-Carboxy-1-hydroxypropyl-ThPP + Enzyme N6-(lipoyl)lysine <=> [Dihydrolipoyllysine-residue succinyltransferase] S-succinyldihydrolipoyllysine + Thiamin diphosphate (R03316, EC 1.2.4.2). Catalysed by multifunctional 2-oxoglutarate metabolism enzyme: kgd. Alternatively: 2-Oxoglutarate + Enzyme N6-(lipoyl)lysine <=> [Dihydrolipoyllysine-residue succinyltransferase] S-succinyldihydrolipoyllysine + CO2 (R01700, EC 1.2.4.2). Catalysed by multifunctional 2-oxoglutarate metabolism enzyme: kgd.
5) [Dihydrolipoyllysine-residue succinyltransferase] S-succinyldihydrolipoyllysine <=> Succinyl-CoA + Enzyme N6-(dihydrolipoyl)lysine. Succinyl-CoA + Enzyme N6-(dihydrolipoyl)lysine <=> CoA + [Dihydrolipoyllysine-residue succinyltransferase] S-succinyldihydrolipoyllysine (R02570, EC 2.3.1.61). Catalysed by multifunctional 2-oxoglutarate metabolism enzyme: kgd.
6) Enzyme N6-(dihydrolipoyl)lysine <=> Enzyme N6-(lipoyl)lysine. Enzyme N6-(dihydrolipoyl)lysine + NAD+ <=> Enzyme N6-(lipoyl)lysine + NADH + H+ (R07618, EC 1.8.1.4). Catalysed by dihydrolipoyl dehydrogenase: lpd (4412665_01290).
- Alternative to steps 4-5: 2-Oxoglutarate <=> Succinyl-CoA. 2 Reduced ferredoxin + Succinyl-CoA + CO2 + 2 H+ <=> 2 Oxidized ferredoxin + 2-Oxoglutarate + CoA (R01197, EC 1.2.7.11, 1.2.7.3). Catalysed by 2-oxoglutarate/2-oxoacid ferredoxin oxidoreductase subunit alpha: 4412665_00082; 2-oxoglutarate/2-oxoacid ferredoxin oxidoreductase subunit beta: 4412665_00083.
7) Succinyl-CoA <=> Succinate. ATP + Succinate + CoA <=> ADP + Orthophosphate + Succinyl-CoA (R00405, EC 6.2.1.5). Catalysed by succinyl-CoA synthetase alpha subunit: sucD_2 (4412665_01822); succinyl-CoA synthetase beta subunit: sucC (4412665_01823). Alternatively: Succinyl-CoA + Acetate <=> Acetyl-CoA + Succinate (R10343, EC 2.8.3.18). Catalysed by succinyl-CoA:acetate CoA-transferase: scpC_1 (4412665_00653).
8) Succinate <=> Fumarate. Quinone + Succinate <=> Hydroquinone + Fumarate (R02164, EC 1.3.5.1). Catalysed by succinate dehydrogenase flavoprotein subunit: frdA (4412665_01114); succinate dehydrogenase iron-sulfur subunit: frdB (4412665_01115); succinate dehydrogenase cytochrome b subunit: 4412665_01113.
9) Fumarate <=> (S)-Malate. (S)-Malate <=> Fumarate + H2O (R01082, EC 4.2.1.2). Catalysed by fumarate hydratase, class II: fumC-1 (4412665_00396).
10) (S)-Malate <=> Oxaloacetate. (S)-Malate + NAD+ <=> Oxaloacetate + NADH + H+ (R00342, EC 1.1.1.37). Catalysed by malate dehydrogenase: mdh (4412665_00730).

[Pyruvate oxidation, pyruvate => acetyl-CoA (module M00307, complete in this genome)]
1) Pyruvate + Thiamin diphosphate => 2-(alpha-Hydroxyethyl)thiamine diphosphate. Reaction R00014. No gene is listed for this step.
2) 2-(alpha-Hydroxyethyl)thiamine diphosphate + Enzyme N6-(lipoyl)lysine => [Dihydrolipoyllysine-residue acetyltransferase] S-acetyldihydrolipoyllysine + Thiamin diphosphate. Reaction R03270. No gene is listed for this step.
3) [Dihydrolipoyllysine-residue acetyltransferase] S-acetyldihydrolipoyllysine <=> Acetyl-CoA + Enzyme N6-(dihydrolipoyl)lysine. Acetyl-CoA + Enzyme N6-(dihydrolipoyl)lysine <=> CoA + [Dihydrolipoyllysine-residue acetyltransferase] S-acetyldihydrolipoyllysine (R02569, EC 2.3.1.12). Catalysed by pyruvate dehydrogenase E2 component (dihydrolipoyllysine-residue acetyltransferase): dlaT (4412665_00987).
- Alternative to steps 1-3: Pyruvate => Acetyl-CoA. Pyruvate + CoA + NAD+ <=> Acetyl-CoA + CO2 + NADH + H+ (R00209, EC 1.2.1.104). Catalysed by dihydrolipoyl dehydrogenase: lpd; pyruvate dehydrogenase E2 component (dihydrolipoyllysine-residue acetyltransferase): dlaT. Alternatively: 2 Reduced ferredoxin + Acetyl-CoA + CO2 + 2 H+ <=> 2 Oxidized ferredoxin + Pyruvate + CoA (R01196, EC 1.2.7.1, 1.2.7.11). Catalysed by 2-oxoglutarate/2-oxoacid ferredoxin oxidoreductase subunit alpha: 4412665_00082; 2-oxoglutarate/2-oxoacid ferredoxin oxidoreductase subunit beta: 4412665_00083; pyruvate-ferredoxin/flavodoxin oxidoreductase: porA (4412665_00537). Alternatively: Pyruvate + CoA + Oxidized flavodoxin <=> Acetyl-CoA + CO2 + Reduced flavodoxin (R10866, EC 1.2.8.1). Catalysed by pyruvate-ferredoxin/flavodoxin oxidoreductase: porA.
4) Enzyme N6-(dihydrolipoyl)lysine <=> Enzyme N6-(lipoyl)lysine. Reaction R07618 (lpd), as in step 6 of module M00009.

[Compounds on the reference map, across all species]
Pyruvate; Acetyl-CoA; 2-Oxoglutarate; Oxaloacetate; Succinate; Thiamin diphosphate; Phosphoenolpyruvate; Succinyl-CoA; Fumarate; (S)-Malate; Citrate; Isocitrate; cis-Aconitate; 2-(alpha-Hydroxyethyl)thiamine diphosphate; Oxalosuccinate; 3-Carboxy-1-hydroxypropyl-ThPP; Enzyme N6-(lipoyl)lysine; Enzyme N6-(dihydrolipoyl)lysine; [Dihydrolipoyllysine-residue succinyltransferase] S-succinyldihydrolipoyllysine; [Dihydrolipoyllysine-residue acetyltransferase] S-acetyldihydrolipoyllysine

[Modules complete in this genome]
- Citrate cycle, first carbon oxidation, oxaloacetate => 2-oxoglutarate (M00010)
- Citrate cycle, second carbon oxidation, 2-oxoglutarate => oxaloacetate (M00011)
- Citrate cycle (TCA cycle, Krebs cycle) (M00009)
- Pyruvate oxidation, pyruvate => acetyl-CoA (M00307)

[Related pathways]
- Glycolysis / Gluconeogenesis; Ascorbate and aldarate metabolism; Fatty acid biosynthesis; Oxidative phosphorylation; Arginine biosynthesis; Alanine, aspartate and glutamate metabolism; Valine, leucine and isoleucine degradation; Tyrosine metabolism; D-Amino acid metabolism; Glyoxylate and dicarboxylate metabolism
